# Multi-process regulation > Programmed Cell Death (PCD) system > vacuole-mediated cell death > metacaspase-like regulator (MCP2)

Organism: Daucus carota
Source: MapMan bin assignment (PLAZA 5.0)

Genes assigned to this bin (3):
- DCAR_009667
- DCAR_013519
- DCAR_019907

Identifier: 27.2.4.3
Parent bin: Multi-process regulation > Programmed Cell Death (PCD) system > vacuole-mediated cell death
